One subsystem of EMBL GEMs Aquaspirillum serpens DSM 68, a genome-scale metabolic model of Aquaspirillum serpens DSM 68: 118 reactions and 97 genes.
The model file names no subsystems; reactions are grouped by the subsystem or pathway that their identifiers have in BiGG, VMH, KEGG or MetaCyc, so a group may be only a fragment of its pathway.

reaction | equation | compartment | EC | gene rule | PMID
4-amino-4-deoxychorismate synthase | Chorismate + L-Glutamine => 4-amino-4-deoxychorismate + L-Glutamate | cytosol | 2.6.1.85 | - | -
4-aminobenzoate synthase | 4-amino-4-deoxychorismate => 4-Aminobenzoate + H+ + Pyruvate | cytosol | 4.1.3.38 | WP_022652764.1 or WP_022653533.1 | -
Dihydropteroate synthase | 4-Aminobenzoate + 6-hydroxymethyl-dihydropterin pyrophosphate => Dihydropteroate + Diphosphate | cytosol | 2.5.1.15 | WP_022652925.1 | -
Dihydrofolate synthase | ATP + Dihydropteroate + L-Glutamate => ADP + 7,8-Dihydrofolate + H+ + Phosphate | cytosol | 6.3.2.17 | WP_022653563.1 | -
Dihydrofolate reductase | 7,8-Dihydrofolate + H+ + NADPH <=> NADP+ + 5,6,7,8-Tetrahydrofolate | cytosol | 1.5.1.3 | WP_022653031.1 | -
1-deoxy-D-xylulose 5-phosphate synthase | Glyceraldehyde 3-phosphate + H+ + Pyruvate => CO2 + 1-deoxy-D-xylulose 5-phosphate | cytosol | 2.2.1.7 | WP_027405403.1 | -
1-deoxy-D-xylulose reductoisomerase | 1-deoxy-D-xylulose 5-phosphate + H+ + NADPH => 2-C-methyl-D-erythritol 4-phosphate + NADP+ | cytosol | 1.1.1.267 | WP_022653116.1 | -
2-C-methyl-D-erythritol 4-phosphate cytidylyltransferase | 2-C-methyl-D-erythritol 4-phosphate + CTP + H+ => 4-(cytidine 5'-diphospho)-2-C-methyl-D-erythritol + Diphosphate | cytosol | 2.7.7.60 | WP_022653541.1 | -
4-(cytidine 5'-diphospho)-2-C-methyl-D-erythritol kinase | 4-(cytidine 5'-diphospho)-2-C-methyl-D-erythritol + ATP => 2-phospho-4-(cytidine 5'-diphospho)-2-C-methyl-D-erythritol + ADP + H+ | cytosol | 2.7.1.148 | WP_022652638.1 | -
2-C-methyl-D-erythritol 2,4-cyclodiphosphate synthase | 2-phospho-4-(cytidine 5'-diphospho)-2-C-methyl-D-erythritol => 2-C-methyl-D-erythritol 2,4-cyclodiphosphate + CMP | cytosol | 4.6.1.12 | WP_022653969.1 | -
2C-methyl-D-erythritol 2,4 cyclodiphosphate dehydratase | 2-C-methyl-D-erythritol 2,4-cyclodiphosphate + NADH => 1-hydroxy-2-methyl-2-(E)-butenyl 4-diphosphate + H2O + NAD+ | cytosol | - | WP_027405209.1 | -
1-hydroxy-2-methyl-2-(E)-butenyl 4-diphosphate reductase (dmpp) | H+ + 1-hydroxy-2-methyl-2-(E)-butenyl 4-diphosphate + NADH => Dimethylallyl diphosphate + H2O + NAD+ | cytosol | 1.17.1.2 | WP_022653921.1 or WP_027405070.1 | -
Dimethylallyltranstransferase | Dimethylallyl diphosphate + Isopentenyl diphosphate => Geranyl diphosphate + Diphosphate | cytosol | 2.5.1.1 | WP_022654504.1 | -
Geranyltranstransferase | Geranyl diphosphate + Isopentenyl diphosphate => Farnesyl diphosphate + Diphosphate | cytosol | 2.5.1.10 | WP_022654504.1 or WP_022654694.1 | -
Octaprenyl pyrophosphate synthase | Farnesyl diphosphate + 5 Isopentenyl diphosphate => All-trans-Octaprenyl diphosphate + 5 Diphosphate | cytosol | 2.5.1.90 | WP_027405111.1 | -
1,4-dihydroxy-2-naphthoate octaprenyltransferase | 1,4-Dihydroxy-2-naphthoate + H+ + All-trans-Octaprenyl diphosphate => 2-Demethylmenaquinol 8 + CO2 + Diphosphate | cytosol | 2.5.1.74 | WP_022654238.1 | -
S-adenosylmethione:2-demthylmenaquinole methyltransferase (menaquinone 8) | 2-Demethylmenaquinol 8 + S-Adenosyl-L-methionine => S-Adenosyl-L-homocysteine + H+ + Menaquinol 8 | cytosol | 2.1.1.163 | WP_022652780.1 | -
Hydroxybenzoate octaprenyltransferase | 4-Hydroxybenzoate + All-trans-Octaprenyl diphosphate => 3-Octaprenyl-4-hydroxybenzoate + Diphosphate | cytosol | 2.5.1.39 | WP_022652944.1 | -
Octaprenyl-hydroxybenzoate decarboxylase | 3-Octaprenyl-4-hydroxybenzoate + H+ => 2-Octaprenylphenol + CO2 | cytosol | 4.1.1.98 | WP_022653427.1 | -
2-Octaprenylphenol hydroxylase | 2-Octaprenylphenol + 0.5 O2 => 2-Octaprenyl-6-hydroxyphenol | cytosol | - | WP_022652782.1 | -
Undecaprenyl diphosphate synthase | Farnesyl diphosphate + 8 Isopentenyl diphosphate => 8 Diphosphate + Undecaprenyl diphosphate | cytosol | 2.5.1, 2.5.1.31, 2.5.1. | WP_040399082.1 | -
1-hydroxy-2-methyl-2-(E)-butenyl 4-diphosphate reductase (ipdp) | H+ + 1-hydroxy-2-methyl-2-(E)-butenyl 4-diphosphate + NADH => H2O + Isopentenyl diphosphate + NAD+ | cytosol | 1.17.1.2 | WP_022653921.1 or WP_027405070.1 | -
Pyridoxine 5'-phosphate synthase | 1-deoxy-D-xylulose 5-phosphate + NAD+ + O-Phospho-4-hydroxy-L-threonine => CO2 + H+ + 2 H2O + NADH + Pyridoxine 5'-phosphate + Phosphate | cytosol | - | WP_022652809.1 and WP_022654232.1 | -
Pyridoxine 5'-phosphate oxidase | O2 + Pyridoxine 5'-phosphate => Hydrogen peroxide + Pyridoxal 5'-phosphate | cytosol | 1.4.3.5 | WP_022652787.1 or WP_022652867.1 | -
D-alanine transaminase | D-Alanine + Pyridoxal 5'-phosphate => Pyridoxamine 5'-phosphate + Pyruvate | cytosol | - | WP_022653373.1 | -
Pyridoxamine 5'-phosphate oxidase | H2O + O2 + Pyridoxamine 5'-phosphate => Hydrogen peroxide + Ammonium + Pyridoxal 5'-phosphate | cytosol | 1.4.3.5 | WP_022652787.1 or WP_022652867.1 | -
Alanine transaminase | L-Alanine + Pyridoxal 5'-phosphate => Pyridoxamine 5'-phosphate + Pyruvate | cytosol | - | WP_022653373.1 | -
Thiazole phosphate synthesis | ATP + L-Cysteine + 1-deoxy-D-xylulose 5-phosphate + L-Tyrosine => 4-Methyl-5-(2-phosphoethyl)-thiazole + L-Alanine + AMP + CO2 + H+ + H2O + Diphosphate + 4-Hydroxy-benzyl alcohol | cytosol | - | WP_022653352.1 | -
Thiamine-phosphate diphosphorylase | 2-Methyl-4-amino-5-hydroxymethylpyrimidine diphosphate + 4-Methyl-5-(2-phosphoethyl)-thiazole + H+ => Diphosphate + Thiamin monophosphate | cytosol | 2.5.1.3 | WP_022653381.1 | -
Thiamine-phosphate kinase | ATP + Thiamin monophosphate => ADP + Thiamine diphosphate | cytosol | 2.7.4.16 | WP_022653352.1 | -
Thiamin pyrophosphatase | H2O + Thiamine diphosphate => H+ + Phosphate + Thiamin monophosphate | cytosol | 3.6.1.15 | WP_022654357.1 | -
Thiazole phosphate synthesis | ATP + Dehydroglycine + 1-deoxy-D-xylulose 5-phosphate + H+ + IscS with bound sulfur + NADPH => 4-Methyl-5-(2-phosphoethyl)-thiazole + AMP + CO2 + 2 H2O + IscS sulfur acceptor protein + NADP+ + Diphosphate | cytosol | - | - | -
ISC Cysteine desulfuration | L-Cysteine + IscS sulfur acceptor protein => L-Alanine + IscS with bound sulfur | cytosol | - | WP_022652949.1 | -
ISC [2Fe-2S] regeneration | [2Fe-1S] desulfurated iron-sulfur cluster + IscS with bound sulfur + IscU scaffold protein => 4 H+ + IscS sulfur acceptor protein + IscU with bound [2Fe-2S] cluster | cytosol | - | WP_022652949.1 and WP_022652950.1 | -
ISC [2Fe-2S] Synthesis II | FADH2 + 2 Fe2+ + 2 IscS with bound sulfur + IscU with bound [2Fe-2S] cluster => FAD + 6 H+ + 2 IscS sulfur acceptor protein + IscU with two bound [2Fe-2S] clusters | cytosol | - | WP_022652949.1 and WP_022652950.1 and WP_022654682.1 | -
ISC [4Fe-4S] Reduction | FADH2 + 2 H+ + IscU with two bound [2Fe-2S] clusters => FAD + IscU with bound [4Fe-4S] cluster | cytosol | - | WP_022652950.1 | -
ISC [4Fe-4S] Transfer | 4 H+ + IscU with bound [4Fe-4S] cluster => [4Fe-4S] iron-sulfur cluster + IscU scaffold protein | cytosol | - | WP_022652950.1 and WP_022652951.1 | -
Lipoate synthase | [4Fe-4S] iron-sulfur cluster + 2 S-Adenosyl-L-methionine + H+ + NAD+ + Octanoate (protein bound) => [2Fe-2S] iron-sulfur cluster + 2 5'-Deoxyadenosine + 2 Fe2+ + Lipoate (protein bound) + 2 L-Methionine + NADH | cytosol | - | WP_022654524.1 | -
Biotin synthase | [2Fe-2S] iron-sulfur cluster + S-Adenosyl-L-methionine + Dethiobiotin => [2Fe-1S] desulfurated iron-sulfur cluster + Biotin + 5'-Deoxyadenosine + H+ + L-Methionine | cytosol | - | WP_022654581.1 | -
Biotin synthase | Dethiobiotin + 2 Sulfur <=> Biotin + Hydrogen sulfide | cytosol | 2.8.1.6 | - | -
5'-deoxyadenosine nuclosidase | 5'-Deoxyadenosine + H2O => 5'-deoxyribose + Adenine | cytosol | - | - | -
Ferrochelatase | Fe2+ + Protoporphyrin => 2 H+ + Protoheme | cytosol | 4.99.1.1 | WP_022653218.1 | -
Sirohydrochlorin ferrochelatase | Fe2+ + Sirohydrochlorin => 3 H+ + Siroheme | cytosol | 4.99.1.4 | WP_022652430.1 | -
ISC [2Fe-2S] Transfer | 4 H+ + IscU with bound [2Fe-2S] cluster => [2Fe-2S] iron-sulfur cluster + IscU scaffold protein | cytosol | - | WP_022652950.1 and WP_022652951.1 | -
Gamma-glutamylcysteine synthetase | ATP + L-Cysteine + L-Glutamate => ADP + Gamma-L-Glutamyl-L-cysteine + H+ + Phosphate | cytosol | 6.3.2.2 | - | -
Glutathione synthetase | ATP + Gamma-L-Glutamyl-L-cysteine + Glycine => ADP + Reduced glutathione + H+ + Phosphate | cytosol | 6.3.2.3 | WP_022653833.1 | -
Glutathione oxidoreductase | Oxidized glutathione + H+ + NADPH <=> 2 Reduced glutathione + NADP+ | cytosol | 1.8.1.7 | - | -
Glutamyl-tRNA synthetase | ATP + L-Glutamate + TRNA (Glu) => AMP + L-Glutamyl-tRNA(Glu) + Diphosphate | cytosol | 6.1.1.24 | WP_022652732.1 or WP_022653992.1 | -
Glutamyl-tRNA reductase | L-Glutamyl-tRNA(Glu) + H+ + NADPH => L-Glutamate 1-semialdehyde + NADP+ + TRNA (Glu) | cytosol | 1.2.1.70 | WP_022654327.1 | -
Glutamate-1-semialdehyde aminotransferase | L-Glutamate 1-semialdehyde <=> 5-Amino-4-oxopentanoate | cytosol | 5.4.3.8 | WP_022653607.1 | -
Porphobilinogen synthase | 2 5-Amino-4-oxopentanoate => H+ + 2 H2O + Porphobilinogen | cytosol | 4.2.1.24 | WP_027405311.1 | -
Hydroxymethylbilane synthase | H2O + 4 Porphobilinogen => Hydroxymethylbilane + 4 Ammonium | cytosol | 4.3.1.8 | WP_022653617.1 | -
Uroporphyrinogen-III synthase | Hydroxymethylbilane => H2O + Uroporphyrinogen III | cytosol | 4.2.1.75 | WP_081642711.1 | -
Uroporphyrinogen methyltransferase | 2 S-Adenosyl-L-methionine + Uroporphyrinogen III => 2 S-Adenosyl-L-homocysteine + Dihydrosirohydrochlorin + H+ | cytosol | 2.1.1.107 | WP_022652430.1 or WP_022653082.1 or WP_022653619.1 | -
Sirohydrochlorin dehydrogenase (NAD) | Dihydrosirohydrochlorin + NAD+ => H+ + NADH + Sirohydrochlorin | cytosol | 1.3.1.76 | WP_022652430.1 | -
Uroporphyrinogen decarboxylase (uroporphyrinogen III) | 4 H+ + Uroporphyrinogen III => 4 CO2 + Coproporphyrinogen III | cytosol | 4.1.1.37 | WP_022653436.1 | -
Coproporphyrinogen oxidase (O2 required) | Coproporphyrinogen III + 2 H+ + O2 => 2 CO2 + 2 H2O + Protoporphyrinogen IX | cytosol | 1.3.3.3 | WP_022654116.1 | -
Protoporphyrinogen oxidase (aerobic) | 1.5 O2 + Protoporphyrinogen IX => 3 H2O + Protoporphyrin | cytosol | 1.3.3.4 | WP_022652525.1 or WP_022653609.1 | -
Oxygen Independent coproporphyrinogen-III oxidase | 2 S-Adenosyl-L-methionine + Coproporphyrinogen III => 2 CO2 + 2 5'-Deoxyadenosine + 2 L-Methionine + Protoporphyrinogen IX | cytosol | 1.3.99.22 | WP_022654296.1 or WP_022654402.1 | -
O-Phospho-4-hydroxy-L-threonine:2-oxoglutarate aminotransferase | L-Glutamate + 2-Oxo-3-hydroxy-4-phosphobutanoate <=> 2-Oxoglutarate + O-Phospho-4-hydroxy-L-threonine | cytosol | 2.6.1.52 | WP_022654508.1 | -
S-adenosylmethione:2-demethylmenaquinone methyltransferase | 2-Demethylmenaquinone 8 + S-Adenosyl-L-methionine => S-Adenosyl-L-homocysteine + H+ + Menaquinone 8 | cytosol | - | WP_022652780.1 or WP_022654614.1 | -
L-aspartate oxidase | L-Aspartate + Menaquinone 8 => H+ + Iminoaspartate + Menaquinol 8 | cytosol | - | WP_022654745.1 | -
Quinolinate synthase | Dihydroxyacetone phosphate + Iminoaspartate => 2 H2O + Phosphate + Quinolinate | cytosol | 2.5.1.72 | WP_022652754.1 | -
Nicotinate-nucleotide diphosphorylase (carboxylating) | 2 H+ + 5-Phospho-alpha-D-ribose 1-diphosphate + Quinolinate => CO2 + Nicotinate D-ribonucleotide + Diphosphate | cytosol | 2.4.2.19 | WP_022652976.1 | -
4-amino-2-methyl-5-phosphomethylpyrimidine synthetase | 5-amino-1-(5-phospho-D-ribosyl)imidazole + H2O + NAD+ => 4-Amino-2-methyl-5-phosphomethylpyrimidine + 2 Formate + 3 H+ + NADH | cytosol | - | WP_022653817.1 | -
Phosphomethylpyrimidine kinase | 4-Amino-2-methyl-5-phosphomethylpyrimidine + ATP => 2-Methyl-4-amino-5-hydroxymethylpyrimidine diphosphate + ADP | cytosol | 2.7.4.7 | WP_022653382.1 or WP_022654649.1 | -
2-Methyl-4-amino-5-hydroxymethylpyrimidine diphosphatase | 2-Methyl-4-amino-5-hydroxymethylpyrimidine diphosphate + H2O => 4-Amino-2-methyl-5-phosphomethylpyrimidine + H+ + Phosphate | cytosol | - | WP_022654357.1 | -
Aspartate 1-decarboxylase | L-Aspartate + H+ => Beta-Alanine + CO2 | cytosol | 4.1.1.15 | WP_022654350.1 | -
Pantothenate synthase | Beta-Alanine + ATP + (R)-Pantoate => AMP + H+ + (R)-Pantothenate + Diphosphate | cytosol | 6.3.2.1 | WP_022654349.1 | -
Pantothenate kinase | ATP + (R)-Pantothenate => D-4'-Phosphopantothenate + ADP + H+ | cytosol | 2.7.1.33 | WP_022653291.1 | -
Phosphopantothenate-cysteine ligase | D-4'-Phosphopantothenate + CTP + L-Cysteine => N-((R)-4-Phosphopantothenoyl)-L-cysteine + CMP + H+ + Diphosphate | cytosol | 6.3.2.5 | WP_022653765.1 | -
Phosphopantothenoylcysteine decarboxylase | N-((R)-4-Phosphopantothenoyl)-L-cysteine + H+ => CO2 + Pantetheine 4'-phosphate | cytosol | 4.1.1.36 | WP_022653765.1 | -
Pantetheine-phosphate adenylyltransferase | ATP + H+ + Pantetheine 4'-phosphate => Dephospho-CoA + Diphosphate | cytosol | 2.7.7.3 | WP_052165364.1 | -
Dephospho-CoA kinase | ATP + Dephospho-CoA => ADP + CoA + H+ | cytosol | 2.7.1.24 | WP_027405191.1 | -
L-aspartate oxidase | L-Aspartate + Ubiquinone-8 => H+ + Iminoaspartate + Ubiquinol-8 | cytosol | - | WP_022654745.1 | -
L-aspartate oxidase | L-Aspartate + Fumarate => H+ + Iminoaspartate + Succinate | cytosol | 1.5.99 | WP_022654745.1 | -
L-aspartate oxidase | L-Aspartate + O2 => H+ + Hydrogen peroxide + Iminoaspartate | cytosol | 1.4.3.16 | WP_022654745.1 | -
Biotin synthase (ala-L producing) | L-Cysteine + Dethiobiotin => L-Alanine + Biotin + 2 H+ | cytosol | - | WP_022654581.1 | -
Biotin synthase | S-Adenosyl-L-methionine + Dethiobiotin + Sulfur => Biotin + 5'-Deoxyadenosine + H+ + L-Methionine | cytosol | 2.8.1.6 | WP_022654581.1 | -
3,4-Dihydroxy-2-butanone-4-phosphate synthase | D-Ribulose 5-phosphate => 3,4-dihydroxy-2-butanone 4-phosphate + Formate + H+ | cytosol | 4.1.99.12 | WP_022653355.1 | -
Riboflavin synthase | 4-(1-D-Ribitylamino)-5-aminouracil + 3,4-dihydroxy-2-butanone 4-phosphate => 6,7-Dimethyl-8-(1-D-ribityl)lumazine + 2 H2O + Phosphate | cytosol | 2.5.1.78 | WP_022653354.1 | -
Riboflavin synthase | 2 6,7-Dimethyl-8-(1-D-ribityl)lumazine => 4-(1-D-Ribitylamino)-5-aminouracil + Riboflavin | cytosol | 2.5.1.9 | WP_022653356.1 | -
Flavin reductase | H+ + NADPH + Riboflavin => NADP+ + Reduced riboflavin | cytosol | 1.5.1.41 | WP_022652935.1 | -
Flavin reductase (NAD) | H+ + NADH + Riboflavin => NAD+ + Reduced riboflavin | cytosol | 1.5.1.41 | WP_022652935.1 | -
Riboflavin kinase | ATP + Riboflavin => ADP + FMN + H+ | cytosol | 2.7.1.26 | WP_027405068.1 | -
FMN adenylyltransferase | ATP + FMN + H+ => FAD + Diphosphate | cytosol | 2.7.7.2 | WP_027405068.1 | -
FMN reductase | FMN + H+ + NADH => Reduced FMN + NAD+ | cytosol | 1.5.1.42 | WP_022652935.1 or WP_022653746.1 | -
FMN reductase | FMN + H+ + NADPH => Reduced FMN + NADP+ | cytosol | 1.5.1.39 | WP_022652935.1 or WP_022653746.1 | -
Erythrose 4-phosphate dehydrogenase | D-Erythrose 4-phosphate + H2O + NAD+ <=> 4-Phospho-D-erythronate + 2 H+ + NADH | cytosol | 1.2.1.72 | WP_022652846.1 | -
Erythronate 4-phosphate (4per) dehydrogenase | 4-Phospho-D-erythronate + NAD+ <=> H+ + NADH + 2-Oxo-3-hydroxy-4-phosphobutanoate | cytosol | 1.1.1.290 | - | -
FAD reductase | FAD + H+ + NADH => FADH2 + NAD+ | cytosol | 1.5.1.45 | WP_022652935.1 | -
Fe(III) reduction | FADH2 + 2 Fe3+ => FAD + 2 Fe2+ + 2 H+ | cytosol | - | WP_022652935.1 | -
GDP diphosphokinase | ATP + GDP => AMP + H+ + Guanosine 3',5'-bis(diphosphate) | cytosol | 2.7.6.5 | WP_022653043.1 or WP_022654182.1 | -
Guanosine-3',5'-bis(diphosphate) 3'-diphosphatase | H2O + Guanosine 3',5'-bis(diphosphate) => GDP + Diphosphate | cytosol | 3.1.7.2 | WP_022654182.1 | -
GTP cyclohydrolase I | GTP + H2O => 2-Amino-4-hydroxy-6-(erythro-1,2,3-trihydroxypropyl)dihydropteridine triphosphate + Formate + H+ | cytosol | 3.5.4.16 | WP_022654709.1 | -
Dihydroneopterin triphosphate pyrophosphatase | 2-Amino-4-hydroxy-6-(erythro-1,2,3-trihydroxypropyl)dihydropteridine triphosphate + H2O => Dihydroneopterin monophosphate + H+ + Diphosphate | cytosol | 3.6.1.67 | WP_022652578.1 or WP_022652946.1 or WP_022653912.1 or WP_022654372.1 or WP_052165369.1 or WP_081642748.1 | -
Dihydroneopterin monophosphate dephosphorylase | Dihydroneopterin monophosphate + H2O => Dihydroneopterin + Phosphate | cytosol | 3.6.1.- | WP_022652578.1 or WP_022654372.1 or WP_052165369.1 or WP_081642748.1 | -
Dihydroneopterin aldolase reversible | Dihydroneopterin <=> 6-hydroxymethyl dihydropterin + Glycolaldehyde | cytosol | 4.1.2.25 | WP_022653462.1 | -
6-hydroxymethyl-dihydropterin pyrophosphokinase | 6-hydroxymethyl dihydropterin + ATP => 6-hydroxymethyl-dihydropterin pyrophosphate + AMP + H+ | cytosol | 2.7.6.3 | WP_022654346.1 | -
GTP cyclohydrolase II (25drapp) | GTP + 3 H2O => 2,5-Diamino-6-(ribosylamino)-4-(3H)-pyrimidinone 5'-phosphate + Formate + 2 H+ + Diphosphate | cytosol | 3.5.4.25 | - | -
Diaminohydroxyphosphoribosylaminopryrimidine deaminase (25drapp) | 2,5-Diamino-6-(ribosylamino)-4-(3H)-pyrimidinone 5'-phosphate + H+ + H2O => 5-Amino-6-(5'-phosphoribosylamino)uracil + Ammonium | cytosol | 3.5.4.26 | WP_022653371.1 | -
5-amino-6-(5-phosphoribosylamino)uracil reductase | 5-Amino-6-(5'-phosphoribosylamino)uracil + H+ + NADPH => 5-Amino-6-(5'-phosphoribitylamino)uracil + NADP+ | cytosol | 1.1.1.193 | WP_022653371.1 | -
Pyrimidine phosphatase | 5-Amino-6-(5'-phosphoribitylamino)uracil + H2O => 4-(1-D-Ribitylamino)-5-aminouracil + Phosphate | cytosol | 3.1.3.- | WP_022653447.1 | -
GTP diphosphokinase | ATP + GTP => AMP + Guanosine 3'-diphosphate 5'-triphosphate + H+ | cytosol | 2.7.6.5 | WP_022653043.1 | -
Guanosine 3'-diphosphate 5'-triphosphate 3'-diphosphatase | Guanosine 3'-diphosphate 5'-triphosphate + H2O => GTP + Diphosphate | cytosol | 3.1.7.2 | WP_022654182.1 | -
Guanosine-5'-triphosphate,3'-diphosphate diphosphatase | Guanosine 3'-diphosphate 5'-triphosphate + H2O => H+ + Phosphate + Guanosine 3',5'-bis(diphosphate) | cytosol | 3.6.1.40 | WP_022653972.1 | -
Hydroxymethylpyrimidine kinase (ATP) | 4-Amino-5-hydroxymethyl-2-methylpyrimidine + ATP => 4-Amino-2-methyl-5-phosphomethylpyrimidine + ADP + H+ | cytosol | 2.7.1.49 | WP_022653382.1 or WP_022654649.1 | -
Lipoyl(octanoyl) transferase | H+ + Octanoyl-ACP (n-C8:0ACP) => Acyl carrier protein + Octanoate (protein bound) | cytosol | - | WP_022654525.1 | -
3-methyl-2-oxobutanoate hydroxymethyltransferase | 3-Methyl-2-oxobutanoate + H2O + 5,10-Methylenetetrahydrofolate => 2-Dehydropantoate + 5,6,7,8-Tetrahydrofolate | cytosol | 2.1.2.11 | WP_022654348.1 | -
2-dehydropantoate 2-reductase | 2-Dehydropantoate + H+ + NADPH => NADP+ + (R)-Pantoate | cytosol | 1.1.1.169 | - | -
NAD diphosphatase | H2O + NAD+ => AMP + 2 H+ + NMN | cytosol | 3.6.1.9 | WP_022652443.1 | -
Nicotinamide-nucleotide adenylyltransferase | ATP + H+ + NMN => NAD+ + Diphosphate | cytosol | 2.7.7.18 | WP_027405400.1 | -
NAD kinase | ATP + NAD+ => ADP + H+ + NADP+ | cytosol | 2.7.1.23 | WP_022654255.1 | -
NAD synthase (nh3) | ATP + Deamino-NAD+ + Ammonium => AMP + H+ + NAD+ + Diphosphate | cytosol | 6.3.1.5 | WP_022652942.1 | -
Nmn hydrolysis | H2O + NMN => Phosphate + N Ribosylnicotinamide C11H15N2O5 | extracellular space | 3.1.3.5 | WP_022654768.1 | -
Naphthoate synthase | O-Succinylbenzoyl-CoA => CoA + 1,4-Dihydroxy-2-naphthoate | cytosol | 4.1.3.36 | - | -
Ribosylnicotinamide kinase | ATP + N Ribosylnicotinamide C11H15N2O5 => ADP + H+ + NMN | cytosol | 2.7.1.22 | - | -
Tyrosine lyase | S-Adenosyl-L-methionine + NADPH + L-Tyrosine => P-Cresol + 5'-Deoxyadenosine + Dehydroglycine + H+ + L-Methionine + NADP+ | cytosol | 4.1.99.19 | WP_022654184.1 | -

Subsystem: Cofactor and Prosthetic Group Biosynthesis